Flavobacterium_frigidarium_S12_bc09__testmultiplegenomes.RAST.fbamodel (TheMEMOLab/SalmonMicrobialGenomeAtlas_SMGA): Ubiquinone and other terpenoid-quinone biosynthesis
Organism: Flavobacterium frigidarium
16 reactions and 11 genes.
The model file names no subsystems; reactions are grouped by the subsystem or pathway that their identifiers have in BiGG, VMH, KEGG or MetaCyc, so a group may be only a fragment of its pathway.

- 2-Oxoglutarate + L-Tyrosine <=> L-Glutamate + p-hydroxyphenylpyruvate in the cytosol_0. L-Tyrosine:2-oxoglutarate aminotransferase (EC 2.6.1.1, 2.6.1.5, 2.6.1.57), encoded by Flavobacterium_frigidarium_S12_bc09__testmultiplegenomes.RAST.CDS.2797 or Flavobacterium_frigidarium_S12_bc09__testmultiplegenomes.RAST.CDS.2797 or (Flavobacterium_frigidarium_S12_bc09__testmultiplegenomes.RAST.CDS.669 or Flavobacterium_frigidarium_S12_bc09__testmultiplegenomes.RAST.CDS.2797 or Flavobacterium_frigidarium_S12_bc09__testmultiplegenomes.RAST.CDS.476) or Flavobacterium_frigidarium_S12_bc09__testmultiplegenomes.RAST.CDS.1617.
- O2 + p-hydroxyphenylpyruvate => CO2 + Homogentisate in the cytosol_0. 4 Hydroxyphenylpyruvate oxygen oxidoreductase hydroxylating decarboxylating (EC 1.13.11.27), encoded by Flavobacterium_frigidarium_S12_bc09__testmultiplegenomes.RAST.CDS.80.
- Chorismate <=> Isochorismate in the cytosol_0. Chorismate hydroxymutase (EC 5.4.4.2, 5.4.99.6), encoded by Flavobacterium_frigidarium_S12_bc09__testmultiplegenomes.RAST.CDS.2258 or Flavobacterium_frigidarium_S12_bc09__testmultiplegenomes.RAST.CDS.2258.
- 2-Oxoglutarate + H+ + Isochorismate => CO2 + 2-Succinyl-5-enolpyruvyl-6-hydroxy-3-cyclohexene-1-carboxylate in the cytosol_0. 2 succinyl 5 enolpyruvyl 6 hydroxy 3 cyclohexene 1 carboxylate synthase (EC 2.2.1.9), encoded by Flavobacterium_frigidarium_S12_bc09__testmultiplegenomes.RAST.CDS.1311.
- 2-Succinyl-5-enolpyruvyl-6-hydroxy-3-cyclohexene-1-carboxylate => SHCHC + Pyruvate in the cytosol_0. 2-succinyl-6-hydroxy-2,4-cyclohexadiene-1-carboxylate synthase (EC 4.2.99.20), encoded by unknown gene.
- SHCHC => H2O + Succinylbenzoate in the cytosol_0. 1R 6R 6 hydroxy 2 succinylcyclohexa 2 4 diene 1 carboxylate hydrolyase 2 succinylbenzoate forming (EC 4.2.1.113), encoded by Flavobacterium_frigidarium_S12_bc09__testmultiplegenomes.RAST.CDS.1322.
- ATP + CoA + Succinylbenzoate => PPi + AMP + H+ + Succinylbenzoyl-CoA in the cytosol_0. O-Succinylbenzoate:CoA ligase (AMP-forming) (EC 6.2.1.26), encoded by Flavobacterium_frigidarium_S12_bc09__testmultiplegenomes.RAST.CDS.1021.
- H+ + Succinylbenzoyl-CoA => H2O + 1,4-Dihydroxy-2-naphthoyl-CoA in the cytosol_0. 4 2 carboxyphenyl 4 oxobutanoyl CoA dehydratase cyclizing (EC 4.1.3.36), encoded by Flavobacterium_frigidarium_S12_bc09__testmultiplegenomes.RAST.CDS.1316.
- S-Adenosyl-L-methionine + 2-Octaprenyl-6-hydroxyphenol => H+ + S-Adenosyl-homocysteine + 2-Octaprenyl-6-methoxyphenol in the cytosol_0. S adenosyl L methionine 3 all trans octaprenylbenzene 1 2 diol 2 O methyltransferase (EC 2.1.1.222), encoded by unknown gene.
- NADPH + 2-Octaprenyl-6-methoxyphenol + O2 => H+ + 2-Octaprenyl-6-methoxy-1,4-benzoquinone + NADP + H2O in the cytosol_0. rxn03396 (EC 1.14.13.-), encoded by unknown gene.
- S-Adenosyl-L-methionine + 2-Octaprenyl-6-methoxy-1,4-benzoquinone => S-Adenosyl-homocysteine + H+ + 2-Octaprenyl-3-methyl-6-methoxy-1,4-benzoquinone in the cytosol_0. rxn03397_c0 (EC 2.1.1.201), encoded by Flavobacterium_frigidarium_S12_bc09__testmultiplegenomes.RAST.CDS.2838.
- H+ + NADPH + 2-Octaprenyl-3-methyl-6-methoxy-1,4-benzoquinone + O2 => 2-Octaprenyl-3-methyl-5-hydroxy-6-methoxy-1,4-benzoquinone + NADP + H2O in the cytosol_0. 2 Octaprenyl 3 methyl 6 methoxy 1 4 benzoquinone NADPH2 oxygen oxidoreductase (EC 1.14.13.-), encoded by unknown gene.
- S-Adenosyl-L-methionine + 2-Octaprenyl-3-methyl-5-hydroxy-6-methoxy-1,4-benzoquinone => S-Adenosyl-homocysteine + Ubiquinone-8 + H+ in the cytosol_0. 3-demethylubiquinone-9 3-o-methyltransferase (EC 2.1.1.64), encoded by unknown gene.
- Chorismate => 4-Hydroxybenzoate + Pyruvate in the cytosol_0. chorismate pyruvate-lyase (4-hydroxybenzoate-forming) (EC 4.1.3.40), encoded by unknown gene.
- Farnesylfarnesylgeraniol + 4-Hydroxybenzoate => 3-Octaprenyl-4-hydroxybenzoate + H+ + PPi in the cytosol_0. all trans octaprenyl diphosphate 4 hydroxybenzoate 3 octaprenyltransferase (EC 2.5.1.-, 2.5.1.39), encoded by unknown gene.
- 3-Octaprenyl-4-hydroxybenzoate + H+ => 2-Octaprenylphenol + CO2 in the cytosol_0. 3 octaprenyl 4 hydroxybenzoate carboxy lyase (EC 4.1.1.-), encoded by unknown gene.

Genes: Flavobacterium_frigidarium_S12_bc09__testmultiplegenomes.RAST.CDS.2838, Flavobacterium_frigidarium_S12_bc09__testmultiplegenomes.RAST.CDS.2797, Flavobacterium_frigidarium_S12_bc09__testmultiplegenomes.RAST.CDS.669, Flavobacterium_frigidarium_S12_bc09__testmultiplegenomes.RAST.CDS.476, Flavobacterium_frigidarium_S12_bc09__testmultiplegenomes.RAST.CDS.1617, Flavobacterium_frigidarium_S12_bc09__testmultiplegenomes.RAST.CDS.80, Flavobacterium_frigidarium_S12_bc09__testmultiplegenomes.RAST.CDS.1311, Flavobacterium_frigidarium_S12_bc09__testmultiplegenomes.RAST.CDS.1316, Flavobacterium_frigidarium_S12_bc09__testmultiplegenomes.RAST.CDS.1021, Flavobacterium_frigidarium_S12_bc09__testmultiplegenomes.RAST.CDS.2258, Flavobacterium_frigidarium_S12_bc09__testmultiplegenomes.RAST.CDS.1322